Pyridoxal phosphate biosynthesis in Parazoarcus communis TSPY31

Genome GCF_003111645.1 (Betaproteobacteria); 4 of 8 orthologous groups present.

- PdxB, 4-phosphoerythronate dehydrogenase (COG1052; EC 1.1.1.290): CEW83_RS02760 (WP_108947981.1, 321 aa), CEW83_RS05870 (WP_108948505.1, 320 aa)
  4-phospho-D-erythronate + NAD(+) = (R)-3-hydroxy-2-oxo-4-phosphooxybutanoate + NADH + H(+)
- dxs, Deoxyxylulose-5-phosphate synthase (COG1154; EC 2.2.1.7): CEW83_RS07855 (WP_108948844.1, 620 aa)
  D-glyceraldehyde 3-phosphate + pyruvate + H(+) = 1-deoxy-D-xylulose 5-phosphate + CO2
- pdxA, 4-hydroxy-L-threonine phosphate dehydrogenase PdxA (COG1995; EC 1.1.1.262): CEW83_RS20420 (WP_234418936.1, 333 aa)
  4-(phosphooxy)-L-threonine + NAD(+) = 3-amino-2-oxopropyl phosphate + CO2 + NADH
- pdxJ, Pyridoxine 5'-phosphate synthase PdxJ (COG0854; EC 2.6.99.2): CEW83_RS04220 (WP_108948220.1, 254 aa)
  3-amino-2-oxopropyl phosphate + 1-deoxy-D-xylulose 5-phosphate = pyridoxine 5'-phosphate + phosphate + 2 H2O + H(+)
Not found in this genome: pdxK (COG2240), pdxH (COG0259), SNZ1 (COG0214), SNZ2 (COG0311)
